A KEGG organism pathway
Organism: Phaeobacter inhibens DSM 17395 (Prokaryotes > Bacteria > Alphaproteobacteria > Phaeobacter)
The steps and any description are KEGG's general ones. This genome's genes are matched to them by orthology.

## Reaction sequence 1 (genes listed for only part of it)
1) GTP => 2,5-Diamino-6-(5-phospho-D-ribosylamino)pyrimidin-4(3H)-one. GTP + 4 H2O <=> Formate + 2,5-Diamino-6-(5-phospho-D-ribosylamino)pyrimidin-4(3H)-one + 2 Orthophosphate (R00425, EC 3.5.4.25). Catalysed by GTP cyclohydrolase II: PGA1_c33340; 3,4-dihydroxy 2-butanone 4-phosphate synthase / GTP cyclohydrolase II: ribB (PGA1_c08920).
2) 2,5-Diamino-6-(5-phospho-D-ribosylamino)pyrimidin-4(3H)-one => 5-Amino-6-(5'-phosphoribosylamino)uracil. 2,5-Diamino-6-(5-phospho-D-ribosylamino)pyrimidin-4(3H)-one + H2O <=> 5-Amino-6-(5'-phosphoribosylamino)uracil + Ammonia (R03459, EC 3.5.4.26). Catalysed by diaminohydroxyphosphoribosylaminopyrimidine deaminase / 5-amino-6-(5-phosphoribosylamino)uracil reductase: ribD (PGA1_c08870).
3) 5-Amino-6-(5'-phosphoribosylamino)uracil => 5-Amino-6-(5'-phospho-D-ribitylamino)uracil. 5-Amino-6-(5'-phospho-D-ribitylamino)uracil + NADP+ <=> 5-Amino-6-(5'-phosphoribosylamino)uracil + NADPH + H+ (R03458, EC 1.1.1.193). Catalysed by diaminohydroxyphosphoribosylaminopyrimidine deaminase / 5-amino-6-(5-phosphoribosylamino)uracil reductase: ribD.
4) 5-Amino-6-(5'-phospho-D-ribitylamino)uracil => 5-Amino-6-(1-D-ribitylamino)uracil. Reaction R07280. No gene is listed for this step.
5) New starting compound: D-Ribulose 5-phosphate => L-3,4-Dihydroxybutan-2-one 4-phosphate. D-Ribulose 5-phosphate <=> L-3,4-Dihydroxybutan-2-one 4-phosphate + Formate (R07281, EC 4.1.99.12). Catalysed by 3,4-dihydroxy 2-butanone 4-phosphate synthase / GTP cyclohydrolase II: ribB.
6) 5-Amino-6-(1-D-ribitylamino)uracil + L-3,4-Dihydroxybutan-2-one 4-phosphate => 6,7-Dimethyl-8-(D-ribityl)lumazine. 5-Amino-6-(1-D-ribitylamino)uracil + L-3,4-Dihydroxybutan-2-one 4-phosphate <=> 6,7-Dimethyl-8-(D-ribityl)lumazine + 2 H2O + Orthophosphate (R04457, EC 2.5.1.78). Catalysed by 6,7-dimethyl-8-ribityllumazine synthase: ribH1 (PGA1_c08930), ribH2 (PGA1_c34020).
7) 6,7-Dimethyl-8-(D-ribityl)lumazine => Riboflavin. 2 6,7-Dimethyl-8-(D-ribityl)lumazine <=> Riboflavin + 5-Amino-6-(1-D-ribitylamino)uracil (R00066, EC 2.5.1.9). Catalysed by riboflavin synthase: ribE (PGA1_c08910).
8) Riboflavin => FMN. ATP + Riboflavin <=> ADP + FMN (R00549, EC 2.7.1.26). Catalysed by riboflavin kinase / FMN adenylyltransferase: ribF (PGA1_c24990).
9) FMN => FAD. ATP + FMN <=> Diphosphate + FAD (R00161, EC 2.7.7.2). Catalysed by riboflavin kinase / FMN adenylyltransferase: ribF.

## Further reactions
- FMN => Reduced FMN. Reduced FMN + NAD+ <=> FMN + NADH + H+ (R05705, EC 1.5.1.42). Catalysed by sulfoquinovose monooxygenase component: PGA1_c12920.
- Reduced FMN => Dimethylbenzimidazole. Reduced FMN + Oxygen <=> Dimethylbenzimidazole + D-Erythrose 4-phosphate + H2O (R09083, EC 1.13.11.79). Catalysed by 5,6-dimethylbenzimidazole synthase: PGA1_c00550.
- Dimethylallyl diphosphate => Dimethylallyl phosphate. Dimethylallyl diphosphate + H2O <=> Dimethylallyl phosphate + Orthophosphate (R12896, EC 3.6.1.-). Catalysed by ADP-ribose diphosphatase: PGA1_c13940.

## Other genes on the map
- PGA1_c21090: putative nitrilotriacetate monooxygenase component

This pathway is Riboflavin metabolism - Phaeobacter inhibens DSM 17395.
KEGG pathway pga00740
Class: Metabolism > Metabolism of cofactors and vitamins
